One subsystem of Gut microbiome atlas model msp_1065, a genome-scale metabolic model of unclassified Veillonellaceae (metagenomic species pangenome msp_1065): 8 reactions.
The model file names no subsystems; reactions are grouped by the subsystem or pathway that their identifiers have in BiGG, VMH, KEGG or MetaCyc, so a group may be only a fragment of its pathway.

reaction | equation | compartment | EC | gene rule | PMID
sn-Glycero-3-phosphocholine glycerophosphohydrolase | H2O + Glycerophosphocholine → Glycerol-3-phosphate + Choline | cytosol | 3.1.4.2, 3.1.4.46 | - | -
sn-Glycerol-3-phosphate:(acceptor) 2-oxidoreductase | FAD + Glycerol-3-phosphate ⇌ Glycerone-phosphate + FADH2 | cytosol | 1.1.99.5 | - | -
sn-Glycerol-3-phosphate:NAD+ 2-oxidoreductase | NADH + H+ + Glycerone-phosphate → NAD + Glycerol-3-phosphate | cytosol | 1.1.1.8, 1.1.1.94, 1.1.1.261 | - | -
sn-Glycero-3-phosphoethanolamine glycerophosphohydrolase | H2O + Glycerophosphoethanolamine → Glycerol-3-phosphate + Aminoethanol | cytosol | 3.1.4.2, 3.1.4.46 | - | -
CTP:phosphatidate cytidyltransferase | CTP + 1,2-diacyl-sn-glycerol 3-phosphate ⇌ PPi + CDP-diacylglycerol | cytosol | 2.7.7.41 | - | -
rxn06081 | CDP-diacylglycerol + Phosphatidylglycerol → CMP + Cardiolipin | cytosol | 2.7.8.- | - | -
cardiolipin synthase | 2 Phosphatidylglycerol ⇌ Glycerol + Cardiolipin | cytosol | 2.7.8.- | - | -
Phsophatidyl-L-serine carboxy-lyase | H+ + ps_BS → CO2 + Phosphatidylethanolamine | cytosol | 4.1.1.65 | - | -

Subsystem: Glycerophospholipid metabolism